AGORA2 Bifidobacterium longum ERR2221409: Bile acid metabolism
Organism: Bifidobacterium longum ERR2221409
8 reactions.

reaction | equation | compartment | EC | gene rule | PMID
GCDCHOLBHSe: Glycochenodeoxycholate hydrolysis by bile salt hydrolase (EC 3.5.1.24) | glycochenodeoxycholate + H2O => chenodeoxycholate + Glycine + H+ | extracellular space | - | - | -
GCHOLBHSe: Glycocholate hydrolysis by bile salt hydrolase (EC 3.5.1.24) | glycocholate + H2O => Cholate + Glycine + H+ | extracellular space | - | - | -
GDCABSHe: Glycodeoxycholate hydrolysis by bile salt hydrolase (EC 3.5.1.24) | Glycodeoxycholic Acid + H2O => deoxycholic acid + Glycine + H+ | extracellular space | - | - | -
GLCABSHe: Glycolithocholate hydrolysis by bile salt hydrolase (EC 3.5.1.24) | glycolithocholate + H2O => lithocholate + Glycine | extracellular space | - | - | -
TCDCHOLBHSe: Taurochenodeoxycholate hydrolysis by bile salt hydrolase (EC 3.5.1.24, EC 3.5.1.74) | H2O + taurochenodeoxycholate => chenodeoxycholate + H+ + Taurine | extracellular space | - | - | -
TCHOLBHSe: Taurocholate hydrolysis by bile salt hydrolase (EC 3.5.1.24) | H2O + taurocholate => Cholate + H+ + Taurine | extracellular space | - | - | -
TDCABSHe: Taurodeoxycholate hydrolysis by bile salt hydrolase (EC 3.5.1.24) | H2O + Taurodeoxycholic acid => deoxycholic acid + Taurine | extracellular space | - | - | -
TLCABSHe: Taurolithocholate hydrolysis by bile salt hydrolase (EC 3.5.1.24) | taurolithocholate + H2O => lithocholate + Taurine | extracellular space | - | - | -